Vesicle trafficking > Golgi-ER retrograde trafficking > Coat protein I (COPI) coatomer machinery > coat protein complex
Erigeron canadensis, MapMan bin assignment (PLAZA 5.0)

Identifier: 22.2.1.1
Parent bin: Vesicle trafficking > Golgi-ER retrograde trafficking > Coat protein I (COPI) coatomer machinery
Child terms with annotated genes: Vesicle trafficking > Golgi-ER retrograde trafficking > Coat protein I (COPI) coatomer machinery > coat protein complex > subunit alpha (3); Vesicle trafficking > Golgi-ER retrograde trafficking > Coat protein I (COPI) coatomer machinery > coat protein complex > subunit beta2 (3); Vesicle trafficking > Golgi-ER retrograde trafficking > Coat protein I (COPI) coatomer machinery > coat protein complex > subunit epsilon (1); Vesicle trafficking > Golgi-ER retrograde trafficking > Coat protein I (COPI) coatomer machinery > coat protein complex > cargo adaptor F-subcomplex (9)

Vesicle trafficking > Golgi-ER retrograde trafficking > Coat protein I (COPI) coatomer machinery > coat protein complex > subunit alpha (3):
- ECA232G0179
- ECA236G0010
- ECA247G1031

Vesicle trafficking > Golgi-ER retrograde trafficking > Coat protein I (COPI) coatomer machinery > coat protein complex > subunit beta2 (3):
- ECA232G3466
- ECA234G4381
- ECA247G1000

Vesicle trafficking > Golgi-ER retrograde trafficking > Coat protein I (COPI) coatomer machinery > coat protein complex > subunit epsilon (1):
ECA236G2122

Vesicle trafficking > Golgi-ER retrograde trafficking > Coat protein I (COPI) coatomer machinery > coat protein complex > cargo adaptor F-subcomplex (9):
ECA238G4279, ECA234G3376, ECA247G1876, ECA248G3257, ECA246G1695, ECA238G0466, ECA236G2670, ECA234G3571, ECA236G4911
